Pathway: Cell cycle - yeast - Encephalitozoon hellem
KEGG pathway ehe04111
Organism: Encephalitozoon hellem (Eukaryotes > Fungi > Fungi incertae sedis > Microsporidia)
Genes are placed on KEGG's reference pathway by orthology. The organism may not use every step.
Class: Cellular Processes > Cell growth and death

Interactions and regulation (reference wiring, genes placed by orthology)
  EHEL_020430 [TTK] activates EHEL_020840 [MAD1] by phosphorylation.
  EHEL_020840 [MAD1] dissociates from EHEL_041180 [CDC20].
  EHEL_041180 [CDC20] activates EHEL_041180 [CDC20].
  EHEL_041180 [CDC20] inhibits the complex of EHEL_111040 [APC3] group (EHEL_111040 [APC3], EHEL_060070 [APC6], EHEL_061410 [APC8], EHEL_051080 [APC10]) + EHEL_041180 [CDC20].
  The complex of EHEL_111040 [APC3] group + EHEL_041180 [CDC20] inhibits EHEL_031460 [CDH1] by ubiquitination.
  EHEL_081910 [CDC7]/EHEL_100090 [CDC7] activates EHEL_060270 [MCM5] group (EHEL_060270 [MCM5], EHEL_091320 [MCM7], EHEL_021080 [MCM4], EHEL_040760 [MCM2], EHEL_080210 [MCM3], EHEL_050860 [MCM6]) by phosphorylation.
  EHEL_030930 [ORC1]/EHEL_030990 [ORC4] binds EHEL_060270 [MCM5] group.
  The complex of EHEL_111040 [APC3] group + EHEL_031460 [CDH1] inhibits EHEL_080180 [CLB2] by ubiquitination.

Genes
  EHEL_030930: Cdc6-like protein [K02603]
  EHEL_030990: hypothetical protein [K02606]
  EHEL_040760: minichromosome maintenance protein [K02540; EC 5.6.2.3]
  EHEL_080210: minichromosome maintenance protein [K02541; EC 5.6.2.3]
  EHEL_021080: DNA replication licensing factor [K02212; EC 5.6.2.3]
  EHEL_060270: minichromosome maintenance protein [K02209; EC 5.6.2.3]
  EHEL_050860: minichromosome maintenance protein [K02542; EC 5.6.2.3]
  EHEL_091320: minichromosome maintenance protein [K02210; EC 5.6.2.3]
  EHEL_081910: cyclin-dependent protein kinase [K02214; EC 2.7.11.1]
  EHEL_100090: cyclin-dependent protein kinase [K02214; EC 2.7.11.1]
  EHEL_111040: hypothetical protein [K03350]
  EHEL_060070: hypothetical protein [K03353]
  EHEL_061410: hypothetical protein [K03355]
  EHEL_051080: anaphase-promoting complex subunit 10 [K03357]
  EHEL_041180: WD40 domain-containing protein [K03363]
  EHEL_030180: SCF ubiquitin ligase Skp1-like protein [K03094]
  EHEL_010980: SCF ubiquitin ligase and anaphase-promoting complex protein [K03868; EC 2.3.2.32]
  EHEL_020430: mitogen-activated protein kinase [K08866; EC 2.7.12.1]
  EHEL_020840: hypothetical protein [K06679]
  EHEL_030530: serine/threonine-specific kinase [K02216; EC 2.7.11.1]
  EHEL_050890: serine/threonine protein phosphatase 2A-like protein [K04354]
  EHEL_040600: PP2A-like phosphoprotein phosphatase [K04382; EC 3.1.3.16]
  EHEL_091170: hypothetical protein [K03456]
  EHEL_031460: WD40 domain-containing protein [K03364]
  EHEL_080180: cyclin [K23469]
  EHEL_081330: hypothetical protein [K06665]
  EHEL_040850: chromosome segregation ATPase [K06636]
  EHEL_040780: cohesin [K06671]
  EHEL_011060: chromosome segregation ATPase [K06674]
  EHEL_021220: hypothetical protein [K06676]
  EHEL_021170: chromosome condensation complex Condensin subunit D2 [K06677]
  EHEL_080560: chromosome condensation complex Condensin subunit G [K06678]
